L-arginine biosynthesis in Vulcanisaeta moutnovskia 768-28

Class: Amino-acid biosynthesis. Proteins placed by automatic annotation (unreviewed entries).

Sub-pathway: carbamoyl phosphate from bicarbonate
Step 1 of 1: carbamoyl-phosphate synthase (glutamine-hydrolyzing) (EC 6.3.5.5). Genes: carA (VMUT_1542, F0QTN3)
  hydrogencarbonate + L-glutamine + 2 ATP + H2O = carbamoyl phosphate + L-glutamate + 2 ADP + phosphate + 2 H(+) [RHEA:18633]
  L-glutamine + H2O = L-glutamate + NH4(+) [RHEA:15889]
Step 1 of 1: carbamoyl-phosphate synthase (glutamine-hydrolyzing) (EC 6.3.5.5); carbamoyl-phosphate synthase (ammonia) (EC 6.3.4.16). Genes: VMUT_1543 (F0QTN4)
  hydrogencarbonate + L-glutamine + 2 ATP + H2O = carbamoyl phosphate + L-glutamate + 2 ADP + phosphate + 2 H(+) [RHEA:18633]
  hydrogencarbonate + NH4(+) + 2 ATP = carbamoyl phosphate + 2 ADP + phosphate + 2 H(+) [RHEA:18029]

Sub-pathway: L-arginine from L-ornithine and carbamoyl phosphate
Step 2 of 3: argininosuccinate synthase (EC 6.3.4.5). Genes: argG (VMUT_1547, F0QTN8)
  L-citrulline + L-aspartate + ATP = 2-(N(omega)-L-arginino)succinate + AMP + diphosphate + H(+) [RHEA:10932]

Not placed at a step:
Member: [amino-group carrier protein]-L-2-aminoadipate 6-kinase (EC 2.7.2.17); [amino-group carrier protein]-L-glutamate 6-kinase (EC 2.7.2.19). Genes: lysZ (VMUT_1540, F0QTN1)
  [amino-group carrier protein]-C-terminal-N-(1,4-dicarboxybutan-1-yl)-L-glutamine + ATP = [amino-group carrier protein]-C-terminal-N-(1-carboxy-5-phosphooxy-5-oxopentan-1-yl)-L-glutamine + ADP [RHEA:41944]
  [amino-group carrier protein]-C-terminal-gamma-(L-glutamyl)-L-glutamate + ATP = [amino-group carrier protein]-C-terminal-gamma-(5-phospho-L-glutamyl)-L-glutamate + ADP [RHEA:52632]
Member: [amino-group carrier protein]-6-phospho-L-2-aminoadipate reductase (EC 1.2.1.103); [amino-group carrier protein]-5-phospho-L-glutamate reductase (EC 1.2.1.106). Genes: lysY (VMUT_1533, F0QTM4)
  [amino-group carrier protein]-C-terminal-N-(1-carboxy-5-oxopentan-1-yl)-L-glutamine + phosphate + NADP(+) = [amino-group carrier protein]-C-terminal-N-(1-carboxy-5-phosphooxy-5-oxopentan-1-yl)-L-glutamine + NADPH + H(+) [RHEA:41948]
  [amino-group carrier protein]-C-terminal-gamma-(L-glutamyl-5-semialdehyde)-L-glutamate + phosphate + NADP(+) = [amino-group carrier protein]-C-terminal-gamma-(5-phospho-L-glutamyl)-L-glutamate + NADPH + H(+) [RHEA:52668]
Member: [amino group carrier protein]-lysine hydrolase (EC 3.5.1.130); [amino group carrier protein]-ornithine hydrolase (EC 3.5.1.132). Genes: lysK (VMUT_1537, F0QTM8)
  [amino-group carrier protein]-C-terminal-gamma-(L-lysyl)-L-glutamate + H2O = [amino-group carrier protein]-C-terminal-L-glutamate + L-lysine [RHEA:48684]
  [amino-group carrier protein]-C-terminal-gamma-(L-ornithyl)-L-glutamate + H2O = [amino-group carrier protein]-C-terminal-L-glutamate + L-ornithine [RHEA:52676]
